Glyoxylate and dicarboxylate metabolism in Parvimonas sp. KA00067 (metagenomic species pangenome msp_1245)
Subsystem of Gut microbiome atlas model msp_1245, a genome-scale metabolic model of Parvimonas sp. KA00067 (metagenomic species pangenome msp_1245). It holds 8 reactions.
The model file names no subsystems; reactions are grouped by the subsystem or pathway that their identifiers have in BiGG, VMH, KEGG or MetaCyc, so a group may be only a fragment of its pathway.

- NAD + Formate → NADH + CO2 in the cytosol. Formate:NAD+ oxidoreductase (EC 1.2.1.2), no gene assigned.
- NAD + Glycine + Tetrahydrofolate ⇌ NADH + CO2 + NH3 + 5-10-Methylenetetrahydrofolate in the cytosol. glycine synthase (EC 2.1.2.10), no gene assigned.
- H2O + 2-Phosphoglycolate → Phosphate + H+ + Glycolate in the cytosol. 2-Phosphoglycolate phosphohydrolase (EC 3.1.3.18), no gene assigned.
- O2 + Glycolate → H2O2 + Glyoxalate in the cytosol. (S)-2-Hydroxy-acid:oxygen 2-oxidoreductase (EC 1.1.3.15), no gene assigned.
- NADPH + Glyoxalate + H+ → NADP + Glycolate in the cytosol. Glycolate:NADP+ oxidoreductase (EC 1.1.1.79, 1.1.1.26), no gene assigned.
- NADH + Glyoxalate + H+ → NAD + Glycolate in the cytosol. Glycolate:NAD+ oxidoreductase (EC 1.1.1.26, 1.1.1.29), no gene assigned.
- NADH + H+ + Tartronate semialdehyde → NAD + Glycerate in the cytosol. (R)-Glycerate:NAD+ oxidoreductase (EC 1.1.1.60), no gene assigned.
- NADPH + H+ + Tartronate semialdehyde → NADP + Glycerate in the cytosol. (R)-Glycerate:NADP+ oxidoreductase (EC 1.1.1.60), no gene assigned.